External stimuli response > toxic compounds > arsenic > glutathione-mediated detoxification
Spirodela polyrhiza, MapMan bin assignment (MapMan store resource 545)

Identifier: 26.7.2.3
Parent bin: External stimuli response > toxic compounds > arsenic
Child terms with annotated genes: External stimuli response > toxic compounds > arsenic > glutathione-mediated detoxification > phytochelatin synthase (PCS) (1); External stimuli response > toxic compounds > arsenic > glutathione-mediated detoxification > class lambda glutathione S-transferase (1)

External stimuli response > toxic compounds > arsenic > glutathione-mediated detoxification > phytochelatin synthase (PCS) (1):
spipo17g0049400

External stimuli response > toxic compounds > arsenic > glutathione-mediated detoxification > class lambda glutathione S-transferase (1):
spipo7g0018300
